# Shigellosis - Kosakonia oryzendophytica
KEGG pathway koo05131
Organism: Kosakonia oryzendophytica (Prokaryotes > Bacteria > Enterobacteria > Kosakonia)
Projected from a reference pathway through KEGG orthologs, so not all of it need apply to this organism.
Only part of this genome's gene assignments is listed here.
Class: Human Diseases > Infectious disease: bacterial

Genes:
* O9K67_09055: flagellin [K02406]
* O9K67_09665: flagellin [K02406]
* O9K67_09670: flagellin [K02406]
* O9K67_09675: flagellin [K02406]
* O9K67_09680: flagellin [K02406]
* O9K67_13270: flagellin [K02406]
* O9K67_14450: flagellin [K02406]
